Pentose phosphate pathway in Paracoccus alkenifer

Class: Carbohydrate degradation. Proteins placed by automatic annotation (unreviewed entries).

Sub-pathway: D-ribose 5-phosphate from D-ribulose 5-phosphate (non-oxidative stage)
Step 1 of 1: ribose-5-phosphate isomerase (EC 5.3.1.6). Genes: rpiA (SAMN04488075_1767, A0A1H6M0L8)
  aldehydo-D-ribose 5-phosphate = D-ribulose 5-phosphate [RHEA:14657]

Sub-pathway: D-glyceraldehyde 3-phosphate and beta-D-fructose 6-phosphate from D-ribose 5-phosphate and D-xylulose 5-phosphate (non-oxidative stage)
Step 2 of 3: transaldolase (EC 2.2.1.2). Genes: tal (SAMN04488075_2092, A0A1H6MLG2)
  D-sedoheptulose 7-phosphate + D-glyceraldehyde 3-phosphate = D-erythrose 4-phosphate + beta-D-fructose 6-phosphate [RHEA:17053]

Sub-pathway: D-ribulose 5-phosphate from D-glucose 6-phosphate (oxidative stage)
Step 1 of 3: glucose-6-phosphate dehydrogenase (NADP(+)) (EC 1.1.1.49); glucose-6-phosphate dehydrogenase [NAD(P)(+)] (EC 1.1.1.363). Genes: zwf (SAMN04488075_1268, A0A1H6LD37)
  D-glucose 6-phosphate + NADP(+) = 6-phospho-D-glucono-1,5-lactone + NADPH + H(+) [RHEA:15841]
Step 2 of 3: 6-phosphogluconolactonase (EC 3.1.1.31). Genes: pgl (SAMN04488075_1269, A0A1H6LD52)
  6-phospho-D-glucono-1,5-lactone + H2O = 6-phospho-D-gluconate + H(+) [RHEA:12556]
